Organism: Cucumis sativus L.
Source: MapMan bin assignment (PLAZA 5.0)

Large subunit gamma (1):
CsaV3_5G031710

Large subunit beta (2):
CsaV3_5G002640, CsaV3_7G003330

Medium subunit mu (1):
CsaV3_5G031270

Small subunit sigma (1):
CsaV3_7G002260

MapMan bin: Vesicle trafficking > post-Golgi trafficking > clathrin coated vesicle (CCV) machinery > AP-1 trans-Golgi network cargo adaptor complex
Identifier: 22.3.1.2
Parent bin: Vesicle trafficking > post-Golgi trafficking > clathrin coated vesicle (CCV) machinery
Child terms with annotated genes: Vesicle trafficking > post-Golgi trafficking > clathrin coated vesicle (CCV) machinery > AP-1 trans-Golgi network cargo adaptor complex > large subunit gamma (AP1G) (1); Vesicle trafficking > post-Golgi trafficking > clathrin coated vesicle (CCV) machinery > AP-1 trans-Golgi network cargo adaptor complex > large subunit beta (AP1/2B) (2); Vesicle trafficking > post-Golgi trafficking > clathrin coated vesicle (CCV) machinery > AP-1 trans-Golgi network cargo adaptor complex > medium subunit mu (AP1M) (1); Vesicle trafficking > post-Golgi trafficking > clathrin coated vesicle (CCV) machinery > AP-1 trans-Golgi network cargo adaptor complex > small subunit sigma (AP1S) (1)
